Pathway: Sulfur metabolism - Rodentibacter abscessus
KEGG pathway rabs00920
Organism: Rodentibacter abscessus (Prokaryotes > Bacteria > other Gammaproteobacteria > Rodentibacter)
Derived from the reference map by orthology, which does not show that the pathway is active here.
Only part of this genome's gene assignments is listed here.
Class: Metabolism > Energy metabolism

Cysteine biosynthesis, serine => cysteine (module M00021, complete in this genome)
Step 1: L-Serine => O-Acetyl-L-serine. L-Serine + Acetyl-CoA <=> O-Acetyl-L-serine + CoA (R00586, EC 2.3.1.30). Catalysed by serine O-acetyltransferase: cysE (THUN1654_14840).
Step 2: O-Acetyl-L-serine + Hydrogen sulfide => L-Cysteine. O-Acetyl-L-serine + Hydrogen sulfide <=> L-Cysteine + Acetate (R00897, EC 2.5.1.47). Catalysed by cysteine synthase: cysK (THUN1654_17070).

Further reactions
* 3'-Phosphoadenylyl sulfate => Adenylyl sulfate. 3'-Phosphoadenylyl sulfate + H2O <=> Adenylyl sulfate + Orthophosphate (R00508, EC 3.1.3.7). Catalysed by 3'(2'), 5'-bisphosphate nucleotidase: cysQ (THUN1654_13870).
* Dimethyl sulfoxide => Dimethyl sulfide. Dimethyl sulfide + Menaquinone + H2O <=> Dimethyl sulfoxide + Menaquinol (R09501, EC 1.8.5.3). Catalysed by anaerobic dimethyl sulfoxide reductase subunit A: THUN1654_19800; anaerobic dimethyl sulfoxide reductase subunit B: dmsB (THUN1654_19790); anaerobic dimethyl sulfoxide reductase subunit C: THUN1654_19780.
* Thiosulfate => Sulfite. Thiosulfate + Cyanide ion <=> Sulfite + Thiocyanate (R01931, EC 2.8.1.1). Catalysed by thiosulfate sulfurtransferase: glpE (THUN1654_14790).

Modules complete in this genome
* Cysteine biosynthesis, serine => cysteine (M00021)
